Fatty acid biosynthesis in Myotis myotis

Class: Lipid metabolism. Proteins placed by automatic annotation (unreviewed entries).

Member: 3-hydroxyacyl-[acyl-carrier-protein] dehydratase (EC 4.2.1.59); 3-oxoacyl-[acyl-carrier-protein] reductase (EC 1.1.1.100); beta-ketoacyl-[acyl-carrier-protein] synthase I (EC 2.3.1.41); [acyl-carrier-protein] S-malonyltransferase (EC 2.3.1.39); enoyl-[acyl-carrier-protein] reductase (NADPH, Re-specific) (EC 1.3.1.39); enoyl-[acyl-carrier-protein] reductase (EC 1.3.1.104); oleoyl-[acyl-carrier-protein] hydrolase (EC 3.1.2.14); [acyl-carrier-protein] S-acetyltransferase (EC 2.3.1.38). Genes: mMyoMyo1_004977 (A0A7J7T546)
  a (3R)-hydroxyacyl-[ACP] = a (2E)-enoyl-[ACP] + H2O [RHEA:13097]
  (3R)-hydroxydecanoyl-[ACP] = (2E)-decenoyl-[ACP] + H2O [RHEA:41860]
  a (3R)-hydroxyacyl-[ACP] + NADP(+) = a 3-oxoacyl-[ACP] + NADPH + H(+) [RHEA:17397]
  a fatty acyl-[ACP] + malonyl-[ACP] + H(+) = a 3-oxoacyl-[ACP] + holo-[ACP] + CO2 [RHEA:22836]
  holo-[ACP] + malonyl-CoA = malonyl-[ACP] + CoA [RHEA:41792]
  hexanoyl-[ACP] + malonyl-[ACP] + H(+) = 3-oxooctanoyl-[ACP] + holo-[ACP] + CO2 [RHEA:41836]
  decanoyl-[ACP] + malonyl-[ACP] + H(+) = 3-oxododecanoyl-[ACP] + holo-[ACP] + CO2 [RHEA:41868]
  dodecanoyl-[ACP] + malonyl-[ACP] + H(+) = 3-oxotetradecanoyl-[ACP] + holo-[ACP] + CO2 [RHEA:41884]
  tetradecanoyl-[ACP] + malonyl-[ACP] + H(+) = 3-oxohexadecanoyl-[ACP] + holo-[ACP] + CO2 [RHEA:41900]
  octanoyl-[ACP] + malonyl-[ACP] + H(+) = 3-oxodecanoyl-[ACP] + holo-[ACP] + CO2 [RHEA:41852]
  butanoyl-[ACP] + malonyl-[ACP] + H(+) = 3-oxohexanoyl-[ACP] + holo-[ACP] + CO2 [RHEA:41820]
  a 2,3-saturated acyl-[ACP] + NADP(+) = a (2E)-enoyl-[ACP] + NADPH + H(+) [RHEA:22564]
  (3R)-hydroxyhexadecanoyl-[ACP] = (2E)-hexadecenoyl-[ACP] + H2O [RHEA:41908]
  3-oxohexanoyl-[ACP] + NADPH + H(+) = (3R)-hydroxyhexanoyl-[ACP] + NADP(+) [RHEA:41824]
  hexadecanoyl-[ACP] + malonyl-[ACP] + H(+) = 3-oxooctadecanoyl-[ACP] + holo-[ACP] + CO2 [RHEA:41916]
  (3R)-hydroxyoctanoyl-[ACP] = (2E)-octenoyl-[ACP] + H2O [RHEA:41844]
  (3R)-hydroxybutanoyl-[ACP] = (2E)-butenoyl-[ACP] + H2O [RHEA:41808]
  3-oxohexadecanoyl-[ACP] + NADPH + H(+) = (3R)-hydroxyhexadecanoyl-[ACP] + NADP(+) [RHEA:41904]
  (3R)-hydroxydodecanoyl-[ACP] = (2E)-dodecenoyl-[ACP] + H2O [RHEA:41876]
  (3R)-hydroxyhexanoyl-[ACP] = (2E)-hexenoyl-[ACP] + H2O [RHEA:41828]
  3-oxodecanoyl-[ACP] + NADPH + H(+) = (3R)-hydroxydecanoyl-[ACP] + NADP(+) [RHEA:41856]
  3-oxooctanoyl-[ACP] + NADPH + H(+) = (3R)-hydroxyoctanoyl-[ACP] + NADP(+) [RHEA:41840]
  (3R)-hydroxytetradecanoyl-[ACP] = (2E)-tetradecenoyl-[ACP] + H2O [RHEA:41892]
  3-oxobutanoyl-[ACP] + NADPH + H(+) = (3R)-hydroxybutanoyl-[ACP] + NADP(+) [RHEA:41804]
  (2E)-butenoyl-[ACP] + NADPH + H(+) = butanoyl-[ACP] + NADP(+) [RHEA:41812]
  tetradecanoyl-[ACP] + H2O = tetradecanoate + holo-[ACP] + H(+) [RHEA:30123]
  holo-[ACP] + acetyl-CoA = acetyl-[ACP] + CoA [RHEA:41788]
  hexadecanoyl-[ACP] + H2O = hexadecanoate + holo-[ACP] + H(+) [RHEA:41932]
  3-oxooctadecanoyl-[ACP] + NADPH + H(+) = (3R)-hydroxyoctadecanoyl-[ACP] + NADP(+) [RHEA:41920]
  (2E)-hexenoyl-[ACP] + NADPH + H(+) = hexanoyl-[ACP] + NADP(+) [RHEA:41832]
  (2E)-hexadecenoyl-[ACP] + NADPH + H(+) = hexadecanoyl-[ACP] + NADP(+) [RHEA:41912]
  (2E)-octadecenoyl-[ACP] + NADPH + H(+) = octadecanoyl-[ACP] + NADP(+) [RHEA:41928]
  (2E)-decenoyl-[ACP] + NADPH + H(+) = decanoyl-[ACP] + NADP(+) [RHEA:41864]
  (2E)-dodecenoyl-[ACP] + NADPH + H(+) = dodecanoyl-[ACP] + NADP(+) [RHEA:41880]
  (2E)-tetradecenoyl-[ACP] + NADPH + H(+) = tetradecanoyl-[ACP] + NADP(+) [RHEA:41896]
  acetyl-[ACP] + malonyl-[ACP] + H(+) = 3-oxobutanoyl-[ACP] + holo-[ACP] + CO2 [RHEA:41800]
  3-oxotetradecanoyl-[ACP] + NADPH + H(+) = (3R)-hydroxytetradecanoyl-[ACP] + NADP(+) [RHEA:41888]
  3-oxododecanoyl-[ACP] + NADPH + H(+) = (3R)-hydroxydodecanoyl-[ACP] + NADP(+) [RHEA:41872]
  (2E)-octenoyl-[ACP] + NADPH + H(+) = octanoyl-[ACP] + NADP(+) [RHEA:41848]
  (3R)-hydroxyoctadecanoyl-[ACP] = (2E)-octadecenoyl-[ACP] + H2O [RHEA:41924]
Member: beta-ketoacyl-[acyl-carrier-protein] synthase I (EC 2.3.1.41). Genes: mMyoMyo1_014673 (A0A7J7UDU7)
  a fatty acyl-[ACP] + malonyl-[ACP] + H(+) = a 3-oxoacyl-[ACP] + holo-[ACP] + CO2 [RHEA:22836]
  tetradecanoyl-[ACP] + malonyl-[ACP] + H(+) = 3-oxohexadecanoyl-[ACP] + holo-[ACP] + CO2 [RHEA:41900]
  octanoyl-[ACP] + malonyl-[ACP] + H(+) = 3-oxodecanoyl-[ACP] + holo-[ACP] + CO2 [RHEA:41852]
  dodecanoyl-[ACP] + malonyl-[ACP] + H(+) = 3-oxotetradecanoyl-[ACP] + holo-[ACP] + CO2 [RHEA:41884]
  hexanoyl-[ACP] + malonyl-[ACP] + H(+) = 3-oxooctanoyl-[ACP] + holo-[ACP] + CO2 [RHEA:41836]
  decanoyl-[ACP] + malonyl-[ACP] + H(+) = 3-oxododecanoyl-[ACP] + holo-[ACP] + CO2 [RHEA:41868]
  butanoyl-[ACP] + malonyl-[ACP] + H(+) = 3-oxohexanoyl-[ACP] + holo-[ACP] + CO2 [RHEA:41820]
Member: very-long-chain 3-oxoacyl-CoA synthase (EC 2.3.1.199). Genes: ELOVL4 (mMyoMyo1_004438, A0A7J7WUW6), ELOVL1 (mMyoMyo1_004435, A0A7J7ZUD4)
  a very-long-chain acyl-CoA + malonyl-CoA + H(+) = a very-long-chain 3-oxoacyl-CoA + CO2 + CoA [RHEA:32727]
Member: very-long-chain 3-oxoacyl-CoA synthase (EC 2.3.1.199). Genes: ELOVL6 (mMyoMyo1_004440, A0A7J8AK21)
  a very-long-chain acyl-CoA + malonyl-CoA + H(+) = a very-long-chain 3-oxoacyl-CoA + CO2 + CoA [RHEA:32727]
  hexadecanoyl-CoA + malonyl-CoA + H(+) = 3-oxooctadecanoyl-CoA + CO2 + CoA [RHEA:35315]
  (9Z,12Z)-octadecadienoyl-CoA + malonyl-CoA + H(+) = (11Z,14Z)-3-oxoicosa-11,14-dienoyl-CoA + CO2 + CoA [RHEA:36503]
  (9Z,12Z,15Z)-octadecatrienoyl-CoA + malonyl-CoA + H(+) = (11Z,14Z,17Z)-3-oxoeicosatrienoyl-CoA + CO2 + CoA [RHEA:36523]
  (9Z)-octadecenoyl-CoA + malonyl-CoA + H(+) = 3-oxo-(11Z)-eicosenoyl-CoA + CO2 + CoA [RHEA:36511]
  (9Z)-hexadecenoyl-CoA + malonyl-CoA + H(+) = 3-oxo-(11Z)-octadecenoyl-CoA + CO2 + CoA [RHEA:39675]
  tetradecanoyl-CoA + malonyl-CoA + H(+) = 3-oxohexadecanoyl-CoA + CO2 + CoA [RHEA:39167]
  dodecanoyl-CoA + malonyl-CoA + H(+) = 3-oxotetradecanoyl-CoA + CO2 + CoA [RHEA:60140]
Member: [acyl-carrier-protein] S-malonyltransferase (EC 2.3.1.39). Genes: mMyoMyo1_012855 (A0A7J7Z5P6)
  holo-[ACP] + malonyl-CoA = malonyl-[ACP] + CoA [RHEA:41792]
Member: very-long-chain (3R)-3-hydroxyacyl-CoA dehydratase (EC 4.2.1.134). Genes: mMyoMyo1_006147 (A0A7J7UPC2), mMyoMyo1_006145 (A0A7J7ZVF7), mMyoMyo1_006144 (A0A7J8AKQ6), mMyoMyo1_006146 (A0A7J8AL32)
  a very-long-chain (3R)-3-hydroxyacyl-CoA = a very-long-chain (2E)-enoyl-CoA + H2O [RHEA:45812]
  (3R)-hydroxyhexadecanoyl-CoA = (2E)-hexadecenoyl-CoA + H2O [RHEA:39159]
